Methionine biosynthesis in Zobellia galactanivorans DsiJT

Genome GCF_000973105.1 (Bacteroidota); 8 of 10 orthologous groups present.

- ThrA, Homoserine dehydrogenase (COG0460; EC 1.1.1.3): ZOBGAL_RS02175 (WP_013991855.1, 814 aa), ZOBGAL_RS04040 (WP_013992231.1, 1130 aa)
  (1) L-homoserine + NAD(+) = L-aspartate 4-semialdehyde + NADH + H(+). (2) L-homoserine + NADP(+) = L-aspartate 4-semialdehyde + NADPH + H(+)
- MetC, Cystathionine gamma-synthase (COG0626; EC 2.5.1.48): ZOBGAL_RS04035 (WP_046287327.1, 387 aa), ZOBGAL_RS06905 (WP_013992819.1, 384 aa), ZOBGAL_RS18830 (WP_013995328.1, 391 aa)
  O-succinyl-L-homoserine + L-cysteine = L,L-cystathionine + succinate + H(+)
- MET2, Homoserine O-acetyltransferase (COG2021; EC 2.3.1.31): ZOBGAL_RS04040 (WP_013992231.1, 1130 aa)
  L-homoserine + acetyl-CoA = O-acetyl-L-homoserine + CoA
- MET17, O-acetylhomoserine sulfhydrylase (COG2873; EC 2.5.1.49): ZOBGAL_RS04045 (WP_013992232.1, 424 aa)
  O-acetyl-L-homoserine + methanethiol = L-methionine + acetate + H(+)
- MetE, Methionine synthase II (cobalamin-independent) (COG0620; EC 2.1.1.14): ZOBGAL_RS00605 (WP_013991508.1, 774 aa)
  5-methyltetrahydropteroyltri-L-glutamate + L-homocysteine = tetrahydropteroyltri-L-glutamate + L-methionine
- MetH1, Methionine synthase I (cobalamin-dependent), methyltransferase domain (COG0646; EC 2.1.1.13): ZOBGAL_RS03960 (WP_013992214.1, 333 aa)
  (6S)-5-methyl-5,6,7,8-tetrahydrofolate + L-homocysteine = (6S)-5,6,7,8-tetrahydrofolate + L-methionine
- MetH2, Methionine synthase I, cobalamin-binding domain (COG1410; EC 2.1.1.13): ZOBGAL_RS03955 (WP_013992213.1, 912 aa)
  (6S)-5-methyl-5,6,7,8-tetrahydrofolate + L-homocysteine = (6S)-5,6,7,8-tetrahydrofolate + L-methionine
- MetK, S-adenosylmethionine synthetase (COG0192; EC 2.5.1.6): ZOBGAL_RS04050 (WP_013992233.1, 418 aa)
  L-methionine + ATP + H2O = S-adenosyl-L-methionine + phosphate + diphosphate
Not found in this genome: MetA (COG1897), MetK2 (COG1812)
